A KEGG organism pathway
Organism: Intestinimonas butyriciproducens (Prokaryotes > Bacteria > Clostridia > Intestinimonas)
Genes are placed on KEGG's reference pathway by orthology. The organism may not use every step.

[Genes]
* IB211_02695c: Enolase [K01689; EC 4.2.1.11]
* IB211_00228c: Polyribonucleotide nucleotidyltransferase [K00962; EC 2.7.7.8]
* IB211_00129c: ATP-dependent RNA helicase RhlE [K11927; EC 5.6.2.7]
* IB211_02682: 3'-to-5' exoribonuclease RNase R [K12573; EC 3.1.13.1]
* IB211_00238: Cold-shock DEAD-box protein A [K05592; EC 5.6.2.7]
* IB211_00365: Hydrolase (HAD superfamily) [K18682; EC 3.1.-.-]
* IB211_02897c: Zn-dependent hydrolase [K12574; EC 3.1.-.-]
* IB211_01813c: 6-phosphofructokinase [K00850; EC 2.7.1.11]
* IB211_02937: Chaperone protein DnaK [K04043]
* IB211_02710: Heat shock protein 60 family chaperone GroEL [K04077; EC 5.6.1.7]
* IB211_00177: R-binding protein Hfq [K03666]
* IB211_02164: Polyphosphate kinase [K00937; EC 2.7.4.1]

The pathway described above: RNA degradation - Intestinimonas butyriciproducens
KEGG pathway ibu03018
Class: Genetic Information Processing > Folding, sorting and degradation

The correct processing, quality control and turnover of cellular RNA molecules are critical to many aspects in the expression of genetic information. In eukaryotes, two major pathways of mRNA decay exist and both pathways are initiated by poly(A) shortening of the mRNA. In the 5' to 3' pathway, this is followed by decapping which then permits the 5' to 3' exonucleolytic degradation of transcripts. In the 3' to 5' pathway, the exosome, a large multisubunit complex, plays a key role. The exosome exists in archaeal cells, too. In bacteria, endoribonuclease E, a key enzyme involved in RNA decay and processing, organizes a protein complex called degradosome. RNase E or R interacts with the phosphate-dependent exoribonuclease polynucleotide phosphorylase, DEAD-box helicases, and additional factors in the RNA-degrading complex.
